One subsystem of EMBL GEMs Salegentibacter salegens ACAM 48, a genome-scale metabolic model of Salegentibacter salegens ACAM 48: 34 reactions and 31 genes.
The model file names no subsystems; reactions are grouped by the subsystem or pathway that their identifiers have in BiGG, VMH, KEGG or MetaCyc, so a group may be only a fragment of its pathway.

1. Acetoacetate transport via proton symport
   Acetoacetate [extracellular space] + H+ [extracellular space] <-> Acetoacetate [cytosol] + H+ [cytosol]
   Genes: WP_079735300.1

2. Acetaldehyde reversible transport
   Acetaldehyde [extracellular space] <-> Acetaldehyde [cytosol]
   Genes: none (spontaneous)

3. L alanine reversible transport via proton symport
   L-Alanine [extracellular space] + H+ [extracellular space] <-> L-Alanine [cytosol] + H+ [cytosol]
   Genes: WP_079736076.1

4. Alanine-Sodium symporter
   L-Alanine [extracellular space] + Sodium [extracellular space] -> L-Alanine [cytosol] + Sodium [cytosol]
   Genes: WP_079736063.1 or WP_079736076.1

5. L arganine reversible transport via proton symport
   L-Arginine [extracellular space] + H+ [extracellular space] -> L-Arginine [cytosol] + H+ [cytosol]
   Genes: WP_079735068.1 or (WP_079735068.1 and WP_079735069.1)

6. ARGtiDF
   L-Arginine [extracellular space] <-> L-Arginine [cytosol]
   Genes: WP_079735069.1

7. Butyrate transport via proton symport, reversible
   Butyrate (n-C4:0) [extracellular space] + H+ [extracellular space] <-> Butyrate (n-C4:0) [cytosol] + H+ [cytosol]
   Genes: WP_079735300.1

8. Choline transport via proton symport
   Choline [extracellular space] + H+ [extracellular space] <-> Choline [cytosol] + H+ [cytosol]
   Genes: WP_079734702.1

9. CO2 transporter via diffusion
   CO2 [extracellular space] <-> CO2 [cytosol]
   Genes: none (spontaneous)

10. Deoxyadenosine transport in via proton symport
   Deoxyadenosine [extracellular space] + H+ [extracellular space] -> Deoxyadenosine [cytosol] + H+ [cytosol]
   Genes: WP_079736499.1

11. Deoxycytidine transport in via proton symport
   Deoxycytidine [extracellular space] + H+ [extracellular space] -> Deoxycytidine [cytosol] + H+ [cytosol]
   Genes: WP_079736499.1

12. Deoxyribose transport via ABC system
   ATP [cytosol] + H2O [cytosol] + Deoxyribose [extracellular space] -> ADP [cytosol] + H+ [cytosol] + Phosphate [cytosol] + Deoxyribose [cytosol]

13. Deoxyuridine transport in via proton symport
   Deoxyuridine [extracellular space] + H+ [extracellular space] -> Deoxyuridine [cytosol] + H+ [cytosol]
   Genes: WP_079736499.1

14. Ethanolamine transport via diffusion  extracellular
   Ethanolamine [extracellular space] <-> Ethanolamine [cytosol]

15. L-fucose transport via proton symport
   L-Fucose [extracellular space] + H+ [extracellular space] <-> L-Fucose [cytosol] + H+ [cytosol]
   Genes: WP_079736180.1

16. D-glucose transport in via proton symport
   D-Glucose [extracellular space] + H+ [extracellular space] -> D-Glucose [cytosol] + H+ [cytosol]
   Genes: WP_079733614.1

17. Glycolate transport via proton symport, reversible
   Glycolate [extracellular space] + H+ [extracellular space] <-> Glycolate [cytosol] + H+ [cytosol]

18. Glycine reversible transport via proton symport
   Glycine [extracellular space] + H+ [extracellular space] <-> Glycine [cytosol] + H+ [cytosol]
   Genes: WP_079735069.1 or WP_079736076.1

19. H2O transport via diffusion
   H2O [extracellular space] <-> H2O [cytosol]
   Genes: none (spontaneous)

20. H2St
   Hydrogen sulfide [extracellular space] <-> Hydrogen sulfide [cytosol]
   Genes: none (spontaneous)

21. Potassium reversible transport  via proton symport
   H+ [extracellular space] + Potassium [extracellular space] -> H+ [cytosol] + Potassium [cytosol]
   Genes: WP_079733513.1 or WP_079734738.1 or WP_079734844.1 or WP_079735972.1 or (WP_079734738.1 and WP_079734739.1)

22. Lactose transport via proton symport
   H+ [extracellular space] + Lactose [extracellular space] <-> H+ [cytosol] + Lactose [cytosol]

23. LYStiDF
   L-Lysine [extracellular space] <-> L-Lysine [cytosol]
   Genes: WP_079735069.1

24. Sodium proton antiporter  HNA is 11
   Sodium [cytosol] + H+ [extracellular space] -> H+ [cytosol] + Sodium [extracellular space]
   Genes: WP_075325583.1 or WP_075325587.1 or WP_079734377.1 or WP_079734954.1 or WP_079735087.1 or WP_079735651.1 or WP_079735652.1 or WP_079735653.1 or WP_079735654.1 or WP_079735655.1 or WP_079735975.1

25. Ammonia reversible transport
   Ammonium [extracellular space] <-> Ammonium [cytosol]
   Genes: none (spontaneous)

26. NMN permease
   NMN [extracellular space] -> NMN [cytosol]
   Genes: WP_079735310.1

27. O2 transport  diffusion
   O2 [extracellular space] <-> O2 [cytosol]
   Genes: none (spontaneous)

28. Ornithine transport via diffusion
   Ornithine [extracellular space] <-> Ornithine [cytosol]
   Genes: WP_079735069.1

29. Phosphate reversible transport via symport
   H+ [extracellular space] + Phosphate [extracellular space] <-> H+ [cytosol] + Phosphate [cytosol]
   Genes: WP_079735794.1

30. L proline reversible transport via proton symport
   H+ [extracellular space] + L-Proline [extracellular space] <-> H+ [cytosol] + L-Proline [cytosol]
   Genes: WP_079733594.1 or WP_079735466.1

31. Pyridoxine transport via diffusion
   Pyridoxine [extracellular space] <-> Pyridoxine [cytosol]

32. SO4t4 2
   2 Sodium [extracellular space] + Sulfate [extracellular space] -> 2 Sodium [cytosol] + Sulfate [cytosol]
   Genes: WP_079734006.1

33. Spermidine transport out via proton antiport
   Spermidine [cytosol] + H+ [extracellular space] -> H+ [cytosol] + Spermidine [extracellular space]
   Genes: WP_079735041.1

34. Uridine transport in via proton symport
   H+ [extracellular space] + Uridine [extracellular space] -> H+ [cytosol] + Uridine [cytosol]
   Genes: WP_079736499.1

Subsystem: Transport, extracellular